TRNA-queuosine biosynthesis in Novosphingobium aromaticivorans DSM 12444

Class: tRNA modification. Proteins placed by automatic annotation (unreviewed entries).

Member: epoxyqueuosine reductase (EC 1.17.99.6). Genes: queG (Saro_0217, Q2GBV8)
  epoxyqueuosine(34) in tRNA + AH2 = queuosine(34) in tRNA + A + H2O [RHEA:32159]
